MapMan bin: Protein modification > cysteine disulfide formation > endoplasmic reticulum > protein disulfide isomerase (PDI-L)
Species: Dioscorea dumetorum
Database: MapMan bin assignment (PLAZA 5.0)
Identifier: 18.12.1.4
Parent bin: Protein modification > cysteine disulfide formation > endoplasmic reticulum

Genes assigned to this bin (5):
DDU556G0232 DDU512G0109 DDU407G0406 DDU285G0016 DDU739G0075
